Clusters of the STRING functional association network
Organism: Helianthus annuus
Each line gives the genes, then the name.

A0A251RYP7, A0A251S4D3, A0A251S923, A0A251UA05, A0A251UB14 -> Mature ribosome assembly, and Solute carrier family 35 member SLC35F1/F2/F6
A0A251RQR3, A0A251RUH9, A0A251RUM8, A0A251RV43, A0A251RV64, A0A251RW05, A0A251RZP5, A0A251S0Z5, A0A251S2H5, A0A251S4M3, PMI1, A0A251SJB5, A0A251SJV3, A0A251SK80, A0A251SRU8, A0A251SSS4, A0A251ST02, A0A251SUK3, A0A251SVI6, A0A251SVR2, A0A251T5Q6, A0A251T7J2, A0A251T9A5, A0A251TCK8, A0A251TDC6, A0A251TV82, A0A251TYM3, A0A251TYR2, A0A251TZ92, A0A251U0A0, A0A251U5S2, A0A251U9J1, A0A251UC50, A0A251UCY1, A0A251UD50, A0A251UDJ3, A0A251UDW7, A0A251UHK5, A0A251UHT7, A0A251UIG3, A0A251UPE5, A0A251URU2, A0A251US68, A0A251UT26, A0A251UT65, A0A251UUR1, A0A251UW94, DNPEP, A0A251V077, A0A251VFT0, A0A251VGL3, A0A251VHD6, A0A251VI06, A0A251VI51, A0A251VIP8, A0A251VT51 -> Mixed, incl. Vacuolar protein sorting-associated protein 62, and Protein SIEVE ELEMENT OCCLUSION
A0A251RQR3, A0A251RUH9, A0A251RUM8, A0A251RV43, A0A251RV64, A0A251RW05, A0A251RZP5, A0A251S0Z5, A0A251S2H5, A0A251S4M3, PMI1, A0A251SJB5, A0A251SJV3, A0A251SK80, A0A251SRU8, A0A251SSS4, A0A251ST02, A0A251SUK3, A0A251SVI6, A0A251T5Q6, A0A251T7J2, A0A251TCK8, A0A251TDC6, A0A251TV82, A0A251TYM3, A0A251TYR2, A0A251TZ92, A0A251U0A0, A0A251U5S2, A0A251U9J1, A0A251UC50, A0A251UCY1, A0A251UD50, A0A251UDW7, A0A251UHK5, A0A251UPE5, A0A251URU2, A0A251US68, A0A251UT26, A0A251UT65, A0A251UUR1, A0A251UW94, DNPEP, A0A251V077, A0A251VFT0, A0A251VGL3, A0A251VHD6, A0A251VI06, A0A251VI51, A0A251VIP8, A0A251VT51 -> Mixed, incl. Vacuolar protein sorting-associated protein 62, and Protein SIEVE ELEMENT OCCLUSION
A0A251RQR3, A0A251RUH9, A0A251RUM8, A0A251RV43, A0A251RV64, A0A251RW05, A0A251RZP5, A0A251S4M3, PMI1, A0A251SJB5, A0A251SJV3, A0A251SK80, A0A251SSS4, A0A251ST02, A0A251SUK3, A0A251SVI6, A0A251T5Q6, A0A251T7J2, A0A251TCK8, A0A251TDC6, A0A251TV82, A0A251TYM3, A0A251TYR2, A0A251TZ92, A0A251U0A0, A0A251U5S2, A0A251U9J1, A0A251UC50, A0A251UCY1, A0A251UD50, A0A251UDW7, A0A251UHK5, A0A251UPE5, A0A251URU2, A0A251US68, A0A251UT65, A0A251UUR1, A0A251UW94, DNPEP, A0A251V077, A0A251VFT0, A0A251VGL3, A0A251VHD6, A0A251VI51, A0A251VIP8, A0A251VT51 -> Mixed, incl. Protein SIEVE ELEMENT OCCLUSION, and Vacuolar protein sorting-associated protein 62
A0A251RQR3, A0A251RUH9, A0A251RUM8, A0A251RV43, A0A251RV64, A0A251RW05, A0A251RZP5, A0A251S4M3, PMI1, A0A251SJB5, A0A251SJV3, A0A251SK80, A0A251SSS4, A0A251ST02, A0A251SUK3, A0A251SVI6, A0A251T5Q6, A0A251T7J2, A0A251TCK8, A0A251TDC6, A0A251TV82, A0A251TYM3, A0A251TYR2, A0A251TZ92, A0A251U0A0, A0A251U5S2, A0A251U9J1, A0A251UCY1, A0A251UD50, A0A251UDW7, A0A251UHK5, A0A251UPE5, A0A251US68, A0A251UT65, DNPEP, A0A251VFT0, A0A251VGL3, A0A251VHD6, A0A251VI51, A0A251VIP8, A0A251VT51 -> Mixed, incl. Protein SIEVE ELEMENT OCCLUSION, and Galactose oxidase-like, Early set domain
A0A251RQR3, A0A251RUH9, A0A251RUM8, A0A251RV43, A0A251RV64, A0A251RW05, A0A251RZP5, A0A251S4M3, PMI1, A0A251SJB5, A0A251SJV3, A0A251SK80, A0A251SSS4, A0A251ST02, A0A251SUK3, A0A251SVI6, A0A251T5Q6, A0A251TCK8, A0A251TDC6, A0A251TYM3, A0A251TYR2, A0A251TZ92, A0A251U0A0, A0A251U5S2, A0A251U9J1, A0A251UCY1, A0A251UD50, A0A251UDW7, A0A251US68, A0A251UT65, DNPEP, A0A251VFT0, A0A251VI51, A0A251VT51 -> Mixed, incl. Protein SIEVE ELEMENT OCCLUSION, and Galactose oxidase-like, Early set domain
A0A251RQR3, A0A251RV43, A0A251RV64, PMI1, A0A251SJV3, A0A251SSS4, A0A251SUK3, A0A251T5Q6, A0A251TCK8, A0A251TDC6, A0A251U5S2, A0A251U9J1, A0A251UT65, DNPEP, A0A251VI51, A0A251VT51 -> Mixed, incl. Sieve element occlusion N-terminus, and Peptidase M18
A0A251RQR3, PMI1, A0A251SJV3, A0A251TDC6, A0A251U5S2, A0A251U9J1, A0A251UT65, DNPEP, A0A251VI51, A0A251VT51 -> Mixed, incl. Patellin, and Peptidase M18
A0A251RQR3, PMI1, A0A251U5S2, A0A251UT65, DNPEP -> Mixed, incl. Peptidase M18, and Ion channel regulatory protein UNC-93
A0A251RW05, A0A251S4M3, A0A251SJB5, A0A251SK80, A0A251ST02, A0A251SVI6, A0A251TYM3, A0A251TYR2, A0A251TZ92, A0A251U0A0, A0A251UCY1, A0A251UD50, A0A251UDW7, A0A251VFT0 -> Sieve element occlusion C-terminus, and Galactose oxidase-like, Early set domain
A0A251T7J2, A0A251TV82, A0A251VGL3, A0A251VHD6, A0A251VIP8 -> Vacuolar protein sorting-associated protein 62
A0A251SVR2, A0A251T9A5, A0A251UDJ3, A0A251UHT7, A0A251UIG3 -> Vacuolar protein sorting-associated protein 62
A0A251RKS4, A0A251RL16, A0A251RSZ9, A0A251S162, A0A251S524, A0A251SAN6, CAT8, CAT5, A0A251SJS7, CAT2, CTR1, A0A251SKF7, A0A251SSY7, RUK, PUT1, A0A251T047, A0A251T2V6, A0A251T3U1, A0A251T9D8, ATCAT6, A0A251TPK6, A0A251UCW2, RKL1, A0A251UQP2, A0A251US95, A0A251UYK0, A0A251V0S1, CAT9, XIF, A0A251V7M0, A0A251VA00, A0A251VC81, A0A251VJJ3, A0A251VJZ3, AT8B4, AAT1 -> Amino acid/polyamine transporter I, and Phosphoglycerate dehydrogenase activity
A0A251RKS4, A0A251RL16, CAT8, CAT5, A0A251SJS7, CAT2, CTR1, A0A251SKF7, A0A251SSY7, PUT1, A0A251T2V6, A0A251T3U1, A0A251T9D8, ATCAT6, A0A251UQP2, A0A251V0S1, CAT9, A0A251V7M0, A0A251VA00, A0A251VC81, A0A251VJJ3, A0A251VJZ3, AAT1 -> Amino acid/polyamine transporter I
A0A251RKS4, A0A251RL16, CAT8, CAT5, CAT2, CTR1, A0A251SKF7, A0A251SSY7, PUT1, A0A251T3U1, A0A251T9D8, ATCAT6, A0A251UQP2, A0A251V0S1, CAT9, A0A251V7M0, A0A251VJJ3, A0A251VJZ3 -> Amino acid/polyamine transporter I
CAT8, CAT5, CAT2, A0A251SKF7, A0A251SSY7, A0A251T3U1, A0A251T9D8, ATCAT6, A0A251V0S1, A0A251VJJ3, A0A251VJZ3 -> Amino acid/polyamine transporter I
CAT8, A0A251SKF7, A0A251T3U1, A0A251T9D8, A0A251V0S1, A0A251VJZ3 -> Amino acid/polyamine transporter I
A0A251RSZ9, A0A251S162, A0A251S524, A0A251SAN6, RUK, A0A251T047, A0A251TPK6, A0A251UCW2, RKL1, A0A251UYK0, XIF -> Mixed, incl. Unconventional myosin complex, and Phosphoglycerate dehydrogenase activity
A0A251RSZ9, A0A251S162, RUK, A0A251T047, A0A251TPK6, A0A251UCW2 -> Mixed, incl. Phosphoglycerate dehydrogenase activity, and Cytokinetic process
A0A251RLS3, A0A251RPI1, A0A251RRI9, A0A251RSW0, A0A251RUK5, A0A251RUN3, A0A251RV07, A0A251S7D9, A0A251SDM0, A0A251SDZ7, A0A251SE51, A0A251SEL8, A0A251SG78, A0A251SMN5, A0A251SQB7, A0A251SRW2, A0A251SVK1, A0A251T1J7, A0A251T1L9, A0A251T2D9, A0A251T433, A0A251T5E6, PRORP1, A0A251TBL0, A0A251TI27, A0A251TIT7, A0A251TM27, A0A251U1U0, A0A251UBB9, A0A251UF43, A0A251UFB6, A0A251UIU5, A0A251UMS4, BLC, A0A251UPS9, A0A251UUV9, A0A251UV09, A0A251UZ11, A0A251UZ64, A0A251V0N4, A0A251V2E1, A0A251V4X6, A0A251V9Z5, A0A251VBB3, POP5, A0A251VG58, PRORP3, A0A251VP73, A0A251VPM0, A0A251VST1 -> Mixed, incl. Endoribonuclease complex, and tRNA 5-leader removal
A0A251RLS3, A0A251RSW0, A0A251RUN3, A0A251S7D9, A0A251SDM0, A0A251SDZ7, A0A251SEL8, A0A251SMN5, A0A251T1L9, A0A251T2D9, A0A251T433, A0A251T5E6, PRORP1, A0A251TBL0, A0A251TI27, A0A251TIT7, A0A251U1U0, A0A251UBB9, A0A251UF43, A0A251UFB6, A0A251UIU5, A0A251UMS4, A0A251UPS9, A0A251UUV9, A0A251UZ11, A0A251UZ64, A0A251V0N4, A0A251V9Z5, A0A251VBB3, POP5, A0A251VG58, PRORP3, A0A251VP73, A0A251VPM0, A0A251VST1 -> Endoribonuclease complex, and tRNA 5-leader removal
A0A251RLS3, A0A251S7D9, A0A251SDM0, A0A251T1L9, A0A251T2D9, A0A251T433, PRORP1, A0A251TBL0, A0A251UBB9, A0A251UF43, A0A251UFB6, A0A251UZ11, A0A251V9Z5, A0A251VBB3, POP5, A0A251VG58, PRORP3, A0A251VP73, A0A251VST1 -> tRNA-specific ribonuclease activity, and RNAse P Rpr2/Rpp21/SNM1 subunit domain
A0A251S7D9, A0A251SDM0, A0A251T1L9, PRORP1, A0A251TBL0, A0A251UBB9, A0A251UF43, A0A251UFB6, POP5, A0A251VG58, PRORP3, A0A251VP73 -> Ribonuclease P activity, and Polymerase/histidinol phosphatase-like
A0A251SDM0, A0A251UBB9, POP5, A0A251VG58, A0A251VP73 -> Ribonuclease P RNA binding, and POPLD domain
A0A251RSW0, A0A251RUN3, A0A251SDZ7, A0A251SMN5, A0A251T5E6, A0A251TI27, A0A251TIT7, A0A251UIU5, A0A251UPS9, A0A251UUV9, A0A251UZ64, A0A251V0N4, A0A251VPM0 -> Alba, and Phosphatidylinositol 3- and 4-kinase
A0A251RSW0, A0A251SMN5, A0A251T5E6, A0A251UPS9, A0A251V0N4, A0A251VPM0 -> Mixed, incl. Phosphatidylinositol 3- and 4-kinase, and Alba
A0A251SDZ7, A0A251TI27, A0A251UIU5, A0A251UUV9, A0A251UZ64 -> Alba
A0A251RPI1, A0A251RRI9, A0A251RUK5, A0A251RV07, A0A251SE51, A0A251SG78, A0A251SQB7, A0A251SRW2, A0A251SVK1, A0A251TM27, BLC, A0A251UV09, A0A251V2E1, A0A251V4X6 -> Mixed, incl. Ricin B-like lectin EULS3-like, and Lipocalin Blc-like
A0A251RRI9, A0A251SG78, A0A251SQB7, A0A251SRW2, A0A251TM27, A0A251V2E1 -> Ricin B-like lectin EULS3-like, and Embryo-specific ATS3
A0A251RPI1, A0A251SE51, A0A251SVK1, BLC, A0A251UV09 -> Lipocalin Blc-like, and Ricin B-like lectin EULS3-like
A0A251RNA5, A0A251RVD9, A0A251RVV0, A0A251S616, A0A251S6D8, A0A251SJP4, PEPKR1, UPL7, A0A251SXW3, A0A251T218, A0A251T2T5, A0A251T4C8, A0A251T4V0, A0A251TCY1, A0A251TE40, A0A251TF64, A0A251TIX8, A0A251TJZ7, A0A251TNG9, A0A251TP40, A0A251TRM7, A0A251TXX4, A0A251U0V3, A0A251U9R8, A0A251UE72, A0A251UJF5, A0A251UNS5, A0A251UTU1, A0A251V231, A0A251V4E2, A0A251V4U3, A0A251V810, A0A251VBE1, A0A251VEK1, A0A251VFD6, A0A251VJQ9, A0A251VK97, YBI2 -> Mixed, incl. Putative O-fucosyltransferase, plant, and Regulation of respiratory gaseous exchange
A0A251RVD9, A0A251RVV0, A0A251S6D8, A0A251SJP4, PEPKR1, UPL7, A0A251T218, A0A251T2T5, A0A251T4V0, A0A251TE40, A0A251TIX8, A0A251TJZ7, A0A251TXX4, A0A251U9R8, A0A251UE72, A0A251UNS5, A0A251UTU1, A0A251V4E2, A0A251V4U3, A0A251VBE1, A0A251VEK1, A0A251VK97 -> Mostly uncharacterized, incl. ApaG domain, and Ubiquitin-protein ligase E3A/B/C-like
A0A251RVD9, A0A251RVV0, A0A251S6D8, A0A251SJP4, UPL7, A0A251T4V0, A0A251TE40, A0A251TIX8, A0A251TJZ7, A0A251UE72, A0A251UNS5, A0A251UTU1, A0A251V4U3, A0A251VEK1, A0A251VK97 -> Mostly uncharacterized, incl. Ubiquitin-protein ligase E3A/B/C-like, and Uncharacterized protein At4g38062-like
A0A251RVV0, A0A251SJP4, UPL7, A0A251T4V0, A0A251TE40, A0A251TJZ7, A0A251UE72, A0A251UTU1, A0A251VEK1, A0A251VK97 -> Mixed, incl. Ubiquitin-protein ligase E3A/B/C-like, and Uncharacterized protein At4g38062-like
A0A251SJP4, UPL7, A0A251UTU1, A0A251VEK1, A0A251VK97 -> Mixed, incl. Ubiquitin-protein ligase E3A/B/C-like, and Regulation of glucose mediated signaling pathway
PEPKR1, A0A251T2T5, A0A251TXX4, A0A251V4E2, A0A251VBE1 -> ApaG domain, and DEAD-box helicase, OB fold
A0A251S616, A0A251SXW3, A0A251TCY1, A0A251TF64, A0A251TNG9, A0A251TP40, A0A251TRM7, A0A251U0V3, A0A251UJF5, A0A251V810, A0A251VFD6, A0A251VJQ9, YBI2 -> Regulation of respiratory gaseous exchange, and Putative O-fucosyltransferase, plant
A0A251TCY1, A0A251TF64, A0A251TP40, A0A251TRM7, A0A251U0V3, A0A251V810, A0A251VFD6, YBI2 -> Mixed, incl. Regulation of respiratory gaseous exchange, and Putative S-adenosyl-L-methionine-dependent methyltransferase
A0A251RLA7, A0A251RQQ5, A0A251RU69, A0A251RUS1, A0A251RW33, A0A251S0G0, A0A251S8T6, A0A251SL23, A0A251SLT4, A0A251SRL1, A0A251ST98, A0A251T6J4, A0A251T8Q9, A0A251TDM1, A0A251TK64, A0A251TLD6, MT2, A0A251UBP5, A0A251UGN0, A0A251UGW5, A0A251UPI2, A0A251UWT2, A0A251V0S9, A0A251V6G6, A0A251VJV5, ATRER1C1 -> Mixed, incl. Metallothionein, and Photosystem II repair
A0A251RLA7, A0A251RW33, A0A251S8T6, A0A251SLT4, A0A251T8Q9, A0A251TDM1, A0A251TK64, MT2, A0A251UGW5, A0A251V6G6, A0A251VJV5, ATRER1C1 -> Mixed, incl. Metallothionein, and Rer1 family
